DNA damage response
Eucalyptus grandis, MapMan bin assignment (PLAZA 5.0)

Identifier: 14
Child terms with annotated genes: DNA damage response > DNA damage sensing and signalling (17); DNA damage response > DNA-protein crosslink (DPC) repair (4); DNA damage response > DNA repair polymerase activities (7); DNA damage response > homologous recombination repair (HR) (29); DNA damage response > nonhomologous end-joining (NHEJ) repair (8); DNA damage response > base excision repair (BER) (30); DNA damage response > nucleotide excision repair (NER) (26); DNA damage response > mismatch repair (MMR) (7); DNA damage response > interstrand crosslink (ICL) repair (2); DNA damage response > photoreactivation (2)

DNA damage response > DNA damage sensing and signalling (17):
- Eucgr.B02095
- Eucgr.F03843
- Eucgr.H04556
- Eucgr.H04569
- Eucgr.H04571
- Eucgr.H04575
- LOC104415596 (uncharacterized LOC104415596)
- LOC104415621 (uncharacterized LOC104415621)
- LOC104415632 (uncharacterized LOC104415632)
- LOC104415633 (uncharacterized LOC104415633)
- LOC104418985 (serine/threonine-protein kinase ATR)
- LOC104419644 (cell cycle checkpoint protein RAD17)
- LOC104422651 (SUPPRESSOR OF GAMMA RESPONSE 1)
- LOC104426267 (serine/threonine-protein kinase ATM)
- LOC104442036 (uncharacterized LOC104442036)
- LOC104444273 (protein SENSITIVE TO UV 2)
- LOC104453819 (SUPPRESSOR OF GAMMA RESPONSE 1)

DNA damage response > DNA-protein crosslink (DPC) repair (4):
Eucgr.L01729, LOC104441126, LOC104449138, LOC104450665

DNA damage response > DNA repair polymerase activities (7):
- Eucgr.B01945
- LOC104418183 (DNA polymerase zeta processivity subunit)
- LOC104418689 (DNA repair protein REV1)
- LOC104432925 (DNA polymerase lambda)
- LOC104437751 (helicase and polymerase-containing protein TEBICHI)
- LOC104440603 (DNA polymerase eta)
- LOC104453083 (DNA polymerase kappa)

DNA damage response > homologous recombination repair (HR) (29):
- LOC104437822 (uncharacterized LOC104437822)
- LOC104449561 (BRISC and BRCA1-A complex member 2)
- LOC104429753 (uncharacterized LOC104429753)
- LOC104423161 (lys-63-specific deubiquitinase BRCC36)
- LOC104434054 (uncharacterized LOC104434054)
- LOC104448490 (E3 SUMO-protein ligase MMS21)
- Eucgr.C03947
- LOC104422526 (DNA repair protein RAD51 homolog 4)
- LOC104445199 (negative regulator of systemic acquired resistance SNI1)
- LOC104432957 (non-structural maintenance of chromosomes element 4 homolog A)
- LOC104425607 (uncharacterized LOC104425607)
- LOC104422068 (exonuclease 1)
- LOC104414354 (exonuclease 1)
- LOC104421580 (DNA repair protein XRCC2 homolog)
- LOC104433933 (nijmegen breakage syndrome 1 protein)
- LOC104448850 (BRISC and BRCA1-A complex member 2)
- LOC104454617 (structural maintenance of chromosomes protein 5)
- LOC104421405 (non-structural maintenance of chromosomes element 1 homolog)
- LOC104423592 (protein gamma response 1)
- LOC104436379 (DNA repair protein RAD51 homolog)
- LOC104449790 (structural maintenance of chromosomes protein 6B)
- LOC104447955 (melanoma-associated antigen 8)
- LOC104426355 (protein BREAST CANCER SUSCEPTIBILITY 2 homolog B)
- LOC104440745 (protein BREAST CANCER SUSCEPTIBILITY 1 homolog)
- LOC104456005 (DNA repair protein RAD50)
- LOC104440836 (exonuclease 1)
- Eucgr.E03166
- LOC104432830 (DNA repair protein RAD51 homolog 2)
- LOC104448396 (double-strand break repair protein MRE11)

DNA damage response > nonhomologous end-joining (NHEJ) repair (8):
- LOC104418464 (ATP-dependent DNA helicase 2 subunit KU80)
- LOC104435922 (DNA ligase 4)
- LOC104414283 (Werner Syndrome-like exonuclease)
- LOC104449680 (DNA ligase 6)
- LOC104421296 (protein ADP-ribosyltransferase PARP3)
- LOC104450074 (ATP-dependent DNA helicase 2 subunit KU70)
- LOC104444347 (ATP-dependent DNA helicase 2 subunit KU80)
- LOC104414567 (DNA repair protein XRCC4)

DNA damage response > base excision repair (BER) (30):
- Eucgr.B01329
- Eucgr.B01339
- Eucgr.B01342
- Eucgr.B01348
- Eucgr.B01834
- Eucgr.B01835
- Eucgr.I02344
- Eucgr.J01445
- Eucgr.L03570
- LOC104417232 (DNA-(apurinic or apyrimidinic site) endonuclease)
- LOC104419655 (DNA-(apurinic or apyrimidinic site) endonuclease 2)
- LOC104421226 (DNA ligase 1)
- LOC104421578 (uracil-DNA glycosylase, mitochondrial)
- LOC104421739 (transcriptional activator DEMETER)
- LOC104422019 (DNA-(apurinic or apyrimidinic site) endonuclease, chloroplastic)
- LOC104425337 (DNA-(apurinic or apyrimidinic site) endonuclease, chloroplastic)
- LOC104425501 (DNA-3-methyladenine glycosylase)
- LOC104426392 (flap endonuclease 1)
- LOC104426401 (flap endonuclease 1)
- LOC104434158 (flap endonuclease 1)
- LOC104434763 (flap endonuclease 1)
- LOC104435034 (flap endonuclease 1)
- LOC104438454 (protein ROS1A)
- LOC104448331 (uncharacterized LOC104448331)
- LOC104448543 (polynucleotide 3'-phosphatase ZDP)
- LOC104449854 (DNA-repair protein XRCC1)
- LOC104450523 (N-glycosylase/DNA lyase OGG1)
- LOC104450585 (formamidopyrimidine-DNA glycosylase)
- LOC104456249 (endonuclease III homolog 1, chloroplastic)
- LOC104456906 (flap endonuclease 1)

DNA damage response > nucleotide excision repair (NER) (26):
Eucgr.A01924 Eucgr.B01941 Eucgr.E03323 Eucgr.L01546 LOC104415536 LOC104415814 LOC104419285 LOC104421682 LOC104422047 LOC104425547 LOC104425813 LOC104426565 LOC104426669 LOC104429702 LOC104432304 LOC104432651 LOC104433937 LOC104443617 LOC104443736 LOC104443830 LOC104445290 LOC104447788 LOC104449714 LOC104453007 LOC104454073
LOC104457100

DNA damage response > mismatch repair (MMR) (7):
LOC104421462 LOC104438299 Eucgr.L01884 LOC104426749 LOC104426818 LOC104449833 LOC104424409

DNA damage response > interstrand crosslink (ICL) repair (2):
- LOC104419082 (DNA cross-link repair protein SNM1)
- LOC104450325 (Fanconi anemia group J protein homolog)

DNA damage response > photoreactivation (2):
LOC104423155, LOC104441854
